CMP-3-deoxy-D-manno-octulosonate biosynthesis in Flavobacterium sangjuense

Class: Nucleotide-sugar biosynthesis. Proteins placed by automatic annotation (unreviewed entries).

Sub-pathway: CMP-3-deoxy-D-manno-octulosonate from 3-deoxy-D-manno-octulosonate and CTP
Step 1 of 1: 3-deoxy-manno-octulosonate cytidylyltransferase (EC 2.7.7.38). Genes: kpsU (GS03_02276, A0A4P7PVN1)
  3-deoxy-alpha-D-manno-oct-2-ulosonate + CTP = CMP-3-deoxy-beta-D-manno-octulosonate + diphosphate [RHEA:23448]
